Pathway: Pentose and glucuronate interconversions - Spirosoma montaniterrae
KEGG pathway smon00040
Organism: Spirosoma montaniterrae (Prokaryotes > Bacteria > Bacteroidota > Spirosoma)
Derived from the reference map by orthology, which does not show that the pathway is active here.
Class: Metabolism > Carbohydrate metabolism

## Galacturonate degradation, bacteria, galacturonate => pyruvate + glyceraldehyde-3P (module M00631, complete in this genome)
1) D-Galacturonate <=> D-Tagaturonate (R01983, EC 5.3.1.12). Catalysed by glucuronate isomerase: AWR27_15565.
2) D-Tagaturonate => D-Altronate. D-Altronate + NAD+ <=> D-Tagaturonate + NADH + H+ (R02555, EC 1.1.1.58). Catalysed by tagaturonate reductase: AWR27_13215.
3) D-Altronate => 2-Dehydro-3-deoxy-D-gluconate. D-Altronate <=> 2-Dehydro-3-deoxy-D-gluconate + H2O (R01540, EC 4.2.1.7). Catalysed by altronate hydrolase: AWR27_11490.
4) 2-Dehydro-3-deoxy-D-gluconate <=> 2-Dehydro-3-deoxy-6-phospho-D-gluconate. ATP + 2-Dehydro-3-deoxy-D-gluconate <=> ADP + 2-Dehydro-3-deoxy-6-phospho-D-gluconate (R01541, EC 2.7.1.45). Catalysed by 2-dehydro-3-deoxygluconokinase: AWR27_13210.
5) 2-Dehydro-3-deoxy-6-phospho-D-gluconate <=> Pyruvate + D-Glyceraldehyde 3-phosphate. 2-Dehydro-3-deoxy-6-phospho-D-gluconate <=> D-Glyceraldehyde 3-phosphate + Pyruvate (R05605, EC 4.1.2.14). Catalysed by 2-dehydro-3-deoxyphosphogluconate aldolase / (4S)-4-hydroxy-2-oxoglutarate aldolase: AWR27_11195, AWR27_14350.

## Further reactions
UDP-glucose <=> UDP-glucuronate. UDP-glucose + H2O + 2 NAD+ <=> UDP-glucuronate + 2 NADH + 2 H+ (R00286, EC 1.1.1.22). Catalysed by UDPglucose 6-dehydrogenase: AWR27_03505.
Xylitol <=> D-Xylulose. Xylitol + NAD+ <=> D-Xylulose + NADH + H+ (R01896, EC 1.1.1.14). Catalysed by L-iditol 2-dehydrogenase: AWR27_24600.
D-Xylulose <=> D-Xylulose 5-phosphate. ATP + D-Xylulose <=> ADP + D-Xylulose 5-phosphate (R01639, EC 2.7.1.17). Catalysed by xylulokinase: AWR27_24105.
D-Glucose 1-phosphate => UDP-glucose. UTP + D-Glucose 1-phosphate <=> Diphosphate + UDP-glucose (R00289, EC 2.7.7.9). Catalysed by UTP--glucose-1-phosphate uridylyltransferase: AWR27_11755.
D-Glucuronate <=> D-Fructuronate (R01482, EC 5.3.1.12). Catalysed by glucuronate isomerase: AWR27_15565.
D-Mannonate <=> 2-Dehydro-3-deoxy-D-gluconate. D-Mannonate <=> 2-Dehydro-3-deoxy-D-gluconate + H2O (R05606, EC 4.2.1.8). Catalysed by mannonate dehydratase: AWR27_02025, AWR27_07540, AWR27_13295, AWR27_15560; mannonate dehydratase: AWR27_10600, AWR27_11220.
L-Xylulose <=> L-Lyxose (R01906, EC 5.3.1.-). Catalysed by L-rhamnose isomerase / sugar isomerase: AWR27_05410.
2-Dehydro-3-deoxy-D-xylonate => 2,5-Dioxopentanoate. 2-Dehydro-3-deoxy-D-xylonate <=> 2,5-Dioxopentanoate + H2O (R09186, EC 4.2.1.141). Catalysed by 2-dehydro-3-deoxy-D-arabinonate dehydratase: AWR27_03240.
2,5-Dioxopentanoate => 2-Oxoglutarate. 2,5-Dioxopentanoate + NADP+ + H2O <=> 2-Oxoglutarate + NADPH + H+ (R00264, EC 1.2.1.26). Catalysed by 2,5-dioxopentanoate dehydrogenase: AWR27_12355.
D-Xylose <=> D-Xylulose (R01432, EC 5.3.1.5). Catalysed by xylose isomerase: AWR27_22510.
Xylitol => D-Xylose. Xylitol + Oxygen <=> D-Xylose + Hydrogen peroxide (R07152, EC 1.1.3.41). Catalysed by alditol oxidase: AWR27_19060.
2-Dehydro-3-deoxy-D-gluconate <=> (4S)-4,6-Dihydroxy-2,5-dioxohexanoate. 2-Dehydro-3-deoxy-D-gluconate + NAD+ <=> (4S)-4,6-Dihydroxy-2,5-dioxohexanoate + NADH + H+ (R01542, EC 1.1.1.127). Catalysed by 2-dehydro-3-deoxy-D-gluconate 5-dehydrogenase: AWR27_16075.
D-Ribulose 5-phosphate <=> D-Xylulose 5-phosphate (R01529, EC 5.1.3.1). Catalysed by ribulose-phosphate 3-epimerase: AWR27_12845.
D-Ribulose <=> D-Ribulose 5-phosphate. ATP + D-Ribulose <=> ADP + D-Ribulose 5-phosphate (R01526, EC 2.7.1.16). Catalysed by L-ribulokinase: AWR27_09670.
L-Ribulose <=> L-Ribulose 5-phosphate. ATP + L-Ribulose <=> ADP + L-Ribulose 5-phosphate (R02439, EC 2.7.1.16). Catalysed by L-ribulokinase: AWR27_09670.
L-Ribulose 5-phosphate <=> L-Xylulose 5-phosphate (R03244, EC 5.1.3.22). Catalysed by L-ribulose-5-phosphate 3-epimerase: AWR27_20545.

## Other genes on the map
AWR27_11760: GHMP kinase [K07031; EC 2.7.1.168]

## Modules complete in this genome
Galacturonate degradation, bacteria, galacturonate => pyruvate + glyceraldehyde-3P (M00631)
